L-histidine biosynthesis in Pestalotiopsis fici W106-1

Class: Amino-acid biosynthesis. Proteins placed by automatic annotation (unreviewed entries).

Sub-pathway: L-histidine from 5-phospho-alpha-D-ribose 1-diphosphate
Step 1 of 9: ATP phosphoribosyltransferase (EC 2.4.2.17). Genes: PFICI_01880 (W3XRA8)
  1-(5-phospho-beta-D-ribosyl)-ATP + diphosphate = 5-phospho-alpha-D-ribose 1-diphosphate + ATP [RHEA:18473]
Step 3 of 9: phosphoribosyl-AMP cyclohydrolase (EC 3.5.4.19); phosphoribosyl-ATP diphosphatase (EC 3.6.1.31); histidinol dehydrogenase (EC 1.1.1.23). Genes: PFICI_06933 (W3X9T2)
  1-(5-phospho-beta-D-ribosyl)-5'-AMP + H2O = 1-(5-phospho-beta-D-ribosyl)-5-[(5-phospho-beta-D-ribosylamino)methylideneamino]imidazole-4-carboxamide [RHEA:20049]
  1-(5-phospho-beta-D-ribosyl)-ATP + H2O = 1-(5-phospho-beta-D-ribosyl)-5'-AMP + diphosphate + H(+) [RHEA:22828]
  L-histidinol + 2 NAD(+) + H2O = L-histidine + 2 NADH + 3 H(+) [RHEA:20641]
Step 4 of 9: 1-(5-phosphoribosyl)-5-[(5-phosphoribosylamino)methylideneamino]imidazole-4-carboxamide isomerase (EC 5.3.1.16). Genes: PFICI_05257 (W3XDV6)
  1-(5-phospho-beta-D-ribosyl)-5-[(5-phospho-beta-D-ribosylamino)methylideneamino]imidazole-4-carboxamide = 5-[(5-phospho-1-deoxy-D-ribulos-1-ylimino)methylamino]-1-(5-phospho-beta-D-ribosyl)imidazole-4-carboxamide [RHEA:15469]
Step 5 of 9: imidazole glycerol-phosphate synthase (EC 4.3.2.10); glutaminase (EC 3.5.1.2). Genes: PFICI_13103 (W3WLH1)
  5-[(5-phospho-1-deoxy-D-ribulos-1-ylimino)methylamino]-1-(5-phospho-beta-D-ribosyl)imidazole-4-carboxamide + L-glutamine = D-erythro-1-(imidazol-4-yl)glycerol 3-phosphate + 5-amino-1-(5-phospho-beta-D-ribosyl)imidazole-4-carboxamide + L-glutamate + H(+) [RHEA:24793]
  L-glutamine + H2O = L-glutamate + NH4(+) [RHEA:15889]
Step 6 of 9: imidazoleglycerol-phosphate dehydratase (EC 4.2.1.19). Genes: PFICI_10870 (W3WVW4)
  D-erythro-1-(imidazol-4-yl)glycerol 3-phosphate = 3-(imidazol-4-yl)-2-oxopropyl phosphate + H2O [RHEA:11040]
Step 8 of 9: histidinol-phosphatase (EC 3.1.3.15). Genes: PFICI_05431 (W3XBX9)
  L-histidinol phosphate + H2O = L-histidinol + phosphate [RHEA:14465]
Step 9 of 9: histidinol dehydrogenase (EC 1.1.1.23). Genes: PFICI_15320 (W3WG91)
  L-histidinol + 2 NAD(+) + H2O = L-histidine + 2 NADH + 3 H(+) [RHEA:20641]
